Organism: Pontivivens marinum. Proteins placed by automatic annotation (unreviewed entries).

Member: enoyl-[acyl-carrier-protein] reductase (NADH) (EC 1.3.1.9). Genes: SAMN06273572_101188 (A0A2C9CMC9), SAMN06273572_101464 (A0A2C9CMK7)
  a 2,3-saturated acyl-[ACP] + NAD(+) = a (2E)-enoyl-[ACP] + NADH + H(+) [RHEA:10240]
Member: beta-ketoacyl-[acyl-carrier-protein] synthase III (EC 2.3.1.180). Genes: fabH (SAMN06273572_101215, A0A2C9CLI5)
  malonyl-[ACP] + acetyl-CoA + H(+) = 3-oxobutanoyl-[ACP] + CO2 + CoA [RHEA:12080]
Member: 3-hydroxyacyl-[acyl-carrier-protein] dehydratase (EC 4.2.1.59). Genes: SAMN06273572_101466 (A0A2C9CN25)
  a (3R)-hydroxyacyl-[ACP] = a (2E)-enoyl-[ACP] + H2O [RHEA:13097]
Member: 3-oxoacyl-[acyl-carrier-protein] reductase (EC 1.1.1.100). Genes: SAMN06273572_104183 (A0A2C9CT36), SAMN06273572_10717 (A0A2C9CUF4)
  a (3R)-hydroxyacyl-[ACP] + NADP(+) = a 3-oxoacyl-[ACP] + NADPH + H(+) [RHEA:17397]
Member: beta-ketoacyl-[acyl-carrier-protein] synthase I (EC 2.3.1.41); beta-ketoacyl-[acyl-carrier-protein] synthase II (EC 2.3.1.179). Genes: SAMN06273572_104185 (A0A2C9CSZ8)
  a fatty acyl-[ACP] + malonyl-[ACP] + H(+) = a 3-oxoacyl-[ACP] + holo-[ACP] + CO2 [RHEA:22836]
  (9Z)-hexadecenoyl-[ACP] + malonyl-[ACP] + H(+) = 3-oxo-(11Z)-octadecenoyl-[ACP] + holo-[ACP] + CO2 [RHEA:55040]
Other members. Genes: acpP (SAMN06273572_104184, A0A2C9CTM0), acpP (SAMN06273572_11251, A0A2C9CW93), SAMN06273572_11275 (A0A2C9CWI1)

Pathway: fatty acid biosynthesis (lipid metabolism) in Pontivivens marinum.
